UMP biosynthesis via de novo pathway in Nocardia macrotermitis

Class: Pyrimidine metabolism. Proteins placed by automatic annotation (unreviewed entries).

Sub-pathway: (S)-dihydroorotate from bicarbonate
Step 1 of 3: carbamoyl-phosphate synthase (glutamine-hydrolyzing) (EC 6.3.5.5); glutaminase (EC 3.5.1.2). Genes: carA (NRB20_50850, A0A7K0D9G8)
  hydrogencarbonate + L-glutamine + 2 ATP + H2O = carbamoyl phosphate + L-glutamate + 2 ADP + phosphate + 2 H(+) [RHEA:18633]
  L-glutamine + H2O = L-glutamate + NH4(+) [RHEA:15889]
Step 1 of 3: carbamoyl-phosphate synthase (glutamine-hydrolyzing) (EC 6.3.5.5); carbamoyl-phosphate synthase (ammonia) (EC 6.3.4.16). Genes: carB (NRB20_50860, A0A7K0D865)
  hydrogencarbonate + L-glutamine + 2 ATP + H2O = carbamoyl phosphate + L-glutamate + 2 ADP + phosphate + 2 H(+) [RHEA:18633]
  hydrogencarbonate + NH4(+) + 2 ATP = carbamoyl phosphate + 2 ADP + phosphate + 2 H(+) [RHEA:18029]
Step 2 of 3: aspartate carbamoyltransferase (EC 2.1.3.2). Genes: pyrB (NRB20_50820, A0A7K0D8P7)
  carbamoyl phosphate + L-aspartate = N-carbamoyl-L-aspartate + phosphate + H(+) [RHEA:20013]
Step 3 of 3: dihydroorotase (EC 3.5.2.3). Genes: pyrC (NRB20_50830, A0A7K0D862)
  (S)-dihydroorotate + H2O = N-carbamoyl-L-aspartate + H(+) [RHEA:24296]

Sub-pathway: orotate from (S)-dihydroorotate (quinone route)
Step 1 of 1: dihydroorotate dehydrogenase (quinone) (EC 1.3.5.2). Genes: pyrD (NRB20_53090, A0A7K0D8V1)
  (S)-dihydroorotate + a quinone = orotate + a quinol [RHEA:30187]

Sub-pathway: UMP from orotate
Step 1 of 2: orotate phosphoribosyltransferase (EC 2.4.2.10). Genes: pyrE (NRB20_71630, A0A7K0DE02)
  orotidine 5'-phosphate + diphosphate = orotate + 5-phospho-alpha-D-ribose 1-diphosphate [RHEA:10380]
Step 2 of 2: orotidine-5'-phosphate decarboxylase (EC 4.1.1.23). Genes: pyrF (NRB20_50880, A0A7K0D863)
  orotidine 5'-phosphate + H(+) = UMP + CO2 [RHEA:11596]
